Organism: Capsicum annuum
Source: MapMan bin assignment (PLAZA 5.0)

Genes assigned to this bin (4):
CAN.G79.41, CAN.G179.48, CAN.G1153.7, CAN.G1352.1

MapMan bin: Protein biosynthesis > ribosome biogenesis > small ribosomal subunit (SSU) > SSU proteome > component RPS25
Identifier: 17.1.3.1.26
Parent bin: Protein biosynthesis > ribosome biogenesis > small ribosomal subunit (SSU) > SSU proteome
